Organism: Citrus clementina
Source: MapMan bin assignment (PLAZA 5.0)

Genes assigned to this bin (1):
- LOC18036638 (UPF0548 protein At2g17695)

MapMan bin: Solute transport > porins > outer membrane porin (OEP23)
Identifier: 24.4.3
Parent bin: Solute transport > porins
